Organism: Hoyosella subflava DQS3-9A1, genome GCF_000214175.1 (Actinomycetota); 17 of 23 orthologous groups of one pathway present.

- AroG1, 3-deoxy-D-arabino-heptulosonate 7-phosphate (DAHP) synthase (COG0722; EC 2.5.1.54): AS9A_RS16365 (WP_148262616.1, 339 aa)
- AroG2, 3-deoxy-D-arabino-heptulosonate 7-phosphate (DAHP) synthase (COG3200; EC 2.5.1.54): AS9A_RS06305 (WP_013806101.1, 461 aa)
- AroB, 3-dehydroquinate synthetase (COG0337; EC 4.2.3.4): AS9A_RS08935 (WP_013806646.1, 370 aa)
- AroQ, 3-dehydroquinate dehydratase (COG0757; EC 4.2.1.10): AS9A_RS05295 (WP_013805892.1, 149 aa)
- AroE, Shikimate 5-dehydrogenase (COG0169; EC 1.1.1.25): AS9A_RS08915 (WP_013806642.1, 276 aa), AS9A_RS09915 (WP_041451771.1, 267 aa)
- AroK, Shikimate kinase (COG0703; EC 2.7.1.71): AS9A_RS08930 (WP_013806645.1, 203 aa)
- AroA, 5-enolpyruvylshikimate-3-phosphate synthase (COG0128; EC 2.5.1.19): AS9A_RS18115 (WP_041452178.1, 428 aa)
- AroC, Chorismate synthase (COG0082; EC 4.2.3.5): AS9A_RS08925 (WP_192808172.1, 411 aa)
- PheA, Chorismate mutase (COG1605; EC 5.4.99.5): AS9A_RS17155 (WP_013808373.1, 101 aa)
- PheA2, Prephenate dehydratase (COG0077; EC 4.2.1.51): AS9A_RS00410 (WP_013804896.1, 305 aa)
- TyrA, Prephenate dehydrogenase (COG0287; EC 1.3.1.12): AS9A_RS00940 (WP_272942026.1, 316 aa)
- TrpE, Anthranilate/para-aminobenzoate synthases component I (COG0147): AS9A_RS04700 (WP_041451519.1, 430 aa), AS9A_RS07025 (WP_237707885.1, 514 aa), AS9A_RS16775 (WP_013808294.1, 414 aa)
- PabA, Anthranilate/para-aminobenzoate synthase component II (glutamine amidotransferase) (COG0512): AS9A_RS00150 (WP_013804842.1, 221 aa), AS9A_RS04695 (WP_202798186.1, 237 aa)
- TrpD, Anthranilate phosphoribosyltransferase glycosyltransferase domain (COG0547; EC 2.4.2.18): AS9A_RS06230 (WP_013806084.1, 351 aa)
- TrpC, Indole-3-glycerol phosphate synthase (COG0134; EC 4.1.1.48): AS9A_RS07035 (WP_013806256.1, 271 aa)
- TrpA, Tryptophan synthase alpha chain (COG0159; EC 4.2.1.20): AS9A_RS07045 (WP_041451643.1, 271 aa)
- TrpB, Tryptophan synthase beta chain (COG0133; EC 4.2.1.20): AS9A_RS07040 (WP_041451642.1, 421 aa)
Not found in this genome: AroGA (COG2876), AroD (COG0710), AroK2 (COG1685), AroH (COG4401), TrpF (COG0135), TrpB2 (COG1350)

Pathway or system: Aromatic amino acid biosynthesis.
